Organism: Tropicibacter oceani YMD87, genome GCF_029958925.1 (Alphaproteobacteria); 5 of 8 orthologous groups of one pathway present.

- UbiE, Ubiquinone/menaquinone biosynthesis C-methylase UbiE/MenG (COG2226): QF118_RS03755 (WP_282301313.1, 250 aa), QF118_RS04370 (WP_282301428.1, 251 aa), QF118_RS05235 (WP_282301590.1, 198 aa), QF118_RS08140 (WP_282302128.1, 253 aa)
- CypX, Cytochrome P450 (COG2124; EC 1.14.14.46): QF118_RS02880 (WP_282301146.1, 428 aa), QF118_RS02895 (WP_282301149.1, 459 aa), QF118_RS06510 (WP_282301824.1, 453 aa), QF118_RS06750 (WP_282301866.1, 402 aa), QF118_RS11775 (WP_282299250.1, 390 aa), QF118_RS14375 (WP_282299733.1, 448 aa)
- BioF, 7-keto-8-aminopelargonate synthetase (COG0156; EC 2.3.1.47): QF118_RS12160 (WP_282299323.1, 407 aa)
- BioA, Adenosylmethionine-8-amino-7-oxononanoate aminotransferase (COG0161; EC 2.6.1.62): QF118_RS00810 (WP_282300742.1, 448 aa), QF118_RS01155 (WP_282300804.1, 467 aa), QF118_RS01995 (WP_282300968.1, 456 aa), QF118_RS17725 (WP_282300364.1, 441 aa), QF118_RS18805 (WP_282300569.1, 462 aa)
- BirA2, Biotin-protein ligase (COG0340; EC 6.3.4.15): QF118_RS08365 (WP_282302170.1, 240 aa), QF118_RS11545 (WP_282299209.1, 245 aa)
Not found in this genome: BioW (COG1424), BioD (COG0132), BioB (COG0502)

Pathway or system: Biotin biosynthesis.
